beta-Lactam resistance - Pirellula sp. SH-Sr6A
KEGG pathway pir01501
Organism: Pirellula sp. SH-Sr6A (Prokaryotes > Bacteria > Planctomycetota > Pirellula)
Derived from the reference map by orthology, which does not show that the pathway is active here.
Class: Human Diseases > Drug resistance: antimicrobial

Interactions and regulation (reference wiring, genes placed by orthology)
- beta-Lactam antibiotics inhibits the complex of mdtC_1 group (mdtC_1, bepE_2, mdtC_2, bepE_3, mdtB, bepG) + macA_1 group (macA_1, ttgA, mdtA_1, mdtA_3, mdtA_5) + oprM_1 group (oprM_1, VN12_09235 [tolC], VN12_12225 [tolC], VN12_12670 [tolC], VN12_15185 [tolC]).

Genes
- blaI (VN12_12610): Penicillinase repressor [K02171]
- mecI (VN12_13785): Methicillin resistance regulatory protein MecI [K02171]
- VN12_22690: Penicillinase repressor [K02171]
- macA_1 (VN12_01585): Macrolide export protein MacA [K03585]
- ttgA (VN12_02555): putative efflux pump periplasmic linker TtgA precursor [K03585]
- mdtA_1 (VN12_03600): Multidrug resistance protein MdtA precursor [K03585]
- mdtA_3 (VN12_07185): Multidrug resistance protein MdtA precursor [K03585]
- mdtA_5 (VN12_23840): Multidrug resistance protein MdtA precursor [K03585]
- mdtC_1 (VN12_01590): Multidrug resistance protein MdtC [K18138]
- bepE_2 (VN12_02550): Efflux pump membrane transporter BepE [K18138]
- mdtC_2 (VN12_03170): Multidrug resistance protein MdtC [K18138]
- bepE_3 (VN12_03595): Efflux pump membrane transporter BepE [K18138]
- mdtB (VN12_07180): Multidrug resistance protein MdtB [K18138]
- bepG (VN12_22310): Efflux pump membrane transporter BepG [K18138]
- oprM_1 (VN12_02545): Outer membrane protein OprM precursor [K18139]
- VN12_09235: Outer membrane efflux protein [K12340]
- VN12_12225: Outer membrane efflux protein [K12340]
- VN12_12670: hypothetical protein [K12340]
- VN12_15185: Outer membrane efflux protein [K12340]
